# Pathogenic Escherichia coli infection - Dickeya parazeae
KEGG pathway ddc05130
Organism: Dickeya parazeae (Prokaryotes > Bacteria > Enterobacteria > Dickeya)
The steps and any description are KEGG's general ones. This genome's genes are matched to them by orthology.
Class: Human Diseases > Infectious disease: bacterial

## Genes
  Dd586_2162: glyceraldehyde-3-phosphate dehydrogenase, type I [K00134; EC 1.2.1.12]
